A KEGG organism pathway
Organism: Vibrio atlanticus (Prokaryotes > Bacteria > other Gammaproteobacteria > Vibrio)
The steps and any description are KEGG's general ones. This genome's genes are matched to them by orthology.

Genes:
* VS_0204: Serine acetyltransferase [K00640; EC 2.3.1.30]

Name of this pathway: Exopolysaccharide biosynthesis - Vibrio atlanticus
KEGG pathway vsp00543
Class: Metabolism > Glycan biosynthesis and metabolism

Extracellular polysaccharides or exopolysaccharides (EPS) are diverse macromolecules synthesized by microorganisms and secreted into the surrounding environment. Major parts of biofilms for bacterial communities are formed by exopolysaccharides, such as colonic acid, alginate, Psl polysaccharide, poly-N-acetyl-glucosamine and vibrio polysaccharide. Other examples of EPSs include amylovoran and stewartan in plant-pathogenic bacteria, as well as industrially used xanthan.
